S-adenosyl-L-methionine biosynthesis in Yimella lutea

Class: Amino-acid biosynthesis. Proteins placed by automatic annotation (unreviewed entries).

Sub-pathway: S-adenosyl-L-methionine from L-methionine
Step 1 of 1: methionine adenosyltransferase (EC 2.5.1.6). Genes: metK (FB459_2521, A0A542EI44)
  L-methionine + ATP + H2O = S-adenosyl-L-methionine + phosphate + diphosphate [RHEA:21080]
